A KEGG organism pathway
Organism: Stenomitos frigidus (Prokaryotes > Bacteria > Cyanobacteriota > Stenomitos)
Genes are placed on KEGG's reference pathway by orthology. The organism may not use every step.
Only part of this genome's gene assignments is listed here.

Reaction sequence 1 (genes listed for only part of it):
(1) D-Glucose 1-phosphate => dTDP-glucose. Reaction R02328.
(2) dTDP-glucose => dTDP-4-oxo-6-deoxy-D-glucose. dTDP-glucose <=> dTDP-4-oxo-6-deoxy-D-glucose + H2O (R06513, EC 4.2.1.46). Catalysed by dTDP-glucose 4,6-dehydratase: rfbB (RBJ76_02870).
(3) dTDP-4-oxo-6-deoxy-D-glucose <=> dTDP-4-dehydro-beta-L-rhamnose (R06514, EC 5.1.3.13). Catalysed by dTDP-4-dehydrorhamnose 3,5-epimerase: rfbC (RBJ76_02885), rfbC (RBJ76_07875).
(4) dTDP-4-dehydro-beta-L-rhamnose => dTDP-L-rhamnose. Reaction R02777.

The pathway described above: Polyketide sugar unit biosynthesis - Stenomitos frigidus
KEGG pathway sfri00523
Class: Metabolism > Metabolism of terpenoids and polyketides

Modules complete in this genome:
- dTDP-L-Rha biosynthesis, Glc-1P => dTDP-L-Rha (M00793)
